One subsystem of EMBL GEMs Marinobacter mobilis CGMCC 1 7059, a genome-scale metabolic model of Marinobacter mobilis CGMCC 1 7059: 27 reactions and 52 genes.
The model file names no subsystems; reactions are grouped by the subsystem or pathway that their identifiers have in BiGG, VMH, KEGG or MetaCyc, so a group may be only a fragment of its pathway.

1. ATP synthase (four protons for one ATP) (periplasm), EC 3.6.3.14
   ADP [cytosol] + Phosphate [cytosol] + 4 H+ [periplasm] → ATP [cytosol] + 3 H+ [cytosol] + H2O [cytosol]
   Genes: WP_091812394.1 and WP_091812395.1 and WP_091812396.1 and WP_091812397.1 and WP_091812398.1 and WP_091812399.1 and WP_091812400.1 and WP_091812401.1

2. Cytochrome oxidase bd (ubiquinol-8: 2 protons) (periplasm)
   2 H+ [cytosol] + 0.5 O2 [cytosol] + Ubiquinol-8 [cytosol] → H2O [cytosol] + Ubiquinone-8 [cytosol] + 2 H+ [periplasm]
   Genes: WP_091812203.1 and WP_091812204.1

3. Formate dehydrogenase (quinone-8: 2 protons), EC 1.2.2.1
   Formate [cytosol] + 3 H+ [cytosol] + Ubiquinone-8 [cytosol] → CO2 [cytosol] + Ubiquinol-8 [cytosol] + 2 H+ [extracellular space]
   Genes: WP_091816478.1

4. Glycerol-3-phosphate dehydrogenase (ubiquinone-8)
   Glycerol 3-phosphate + Ubiquinone-8 → Dihydroxyacetone phosphate + Ubiquinol-8  (cytosol)
   Genes: WP_091814711.1 or WP_091816355.1

5. Glucose dehydrogenase (ubiquinone-8 as acceptor) (periplasm)
   Ubiquinone-8 [cytosol] + D-Glucose [periplasm] + H2O [periplasm] → Ubiquinol-8 [cytosol] + D-Gluconate [periplasm] + H+ [periplasm]
   Genes: WP_091814454.1

6. L-Lactate dehydrogenase (ubiquinone), EC 1.1.2.3
   L-Lactate + Ubiquinone-8 → Pyruvate + Ubiquinol-8  (cytosol)
   Genes: (WP_091811529.1 and WP_091811530.1 and WP_091817773.1) or (WP_091811530.1 and WP_091811531.1 and WP_091817780.1) or (WP_091811530.1 and WP_091817773.1 and WP_091817780.1) or (WP_091817773.1 and WP_091817777.1 and WP_091817780.1)

7. NADH dehydrogenase (ubiquinone-8 )
   H+ + Nicotinamide adenine dinucleotide - reduced + Ubiquinone-8 → Nicotinamide adenine dinucleotide + Ubiquinol-8  (cytosol)
   Genes: WP_091812272.1

8. NADPH Quinone Reductase (Ubiquinone-8)
   H+ + Nicotinamide adenine dinucleotide phosphate - reduced + Ubiquinone-8 → Nicotinamide adenine dinucleotide phosphate + Ubiquinol-8  (cytosol)
   Genes: WP_091811676.1 or WP_091812773.1

9. NAD transhydrogenase, EC 1.6.1.3
   Nicotinamide adenine dinucleotide + Nicotinamide adenine dinucleotide phosphate - reduced → Nicotinamide adenine dinucleotide - reduced + Nicotinamide adenine dinucleotide phosphate  (cytosol)
   Genes: WP_091813651.1

10. Nitrate reductase (Ubiquinol-8)
   2 H+ [cytosol] + Nitrate [cytosol] + Ubiquinol-8 [cytosol] → H2O [cytosol] + Nitrite [cytosol] + Ubiquinone-8 [cytosol] + 2 H+ [extracellular space]
   Genes: WP_091811285.1 and WP_091811286.1 and WP_091811287.1 and WP_091811288.1

11. Nitrite Reductase (NADH), EC 1.7.1.4
   5 H+ + 3 Nicotinamide adenine dinucleotide - reduced + Nitrite → 2 H2O + 3 Nicotinamide adenine dinucleotide + Ammonium  (cytosol)
   Genes: WP_091816471.1 and WP_091816474.1

12. Nitrate reductase (Ubiquinol-8) (periplasm)
   2 H+ [cytosol] + Nitrate [cytosol] + Ubiquinol-8 [cytosol] → H2O [cytosol] + Nitrite [cytosol] + Ubiquinone-8 [cytosol] + 2 H+ [periplasm]
   Genes: WP_091811285.1 and WP_091811286.1 and WP_091811287.1 and WP_091811288.1

13. QRr
   H+ + Nicotinamide adenine dinucleotide phosphate - reduced + Ubiquinone → Nicotinamide adenine dinucleotide phosphate + Ubiquinol  (cytosol)
   Genes: WP_091812773.1

14. Succinate dehydrogenase (irreversible)
   Ubiquinone-8 + Succinate → Fumarate + Ubiquinol-8  (cytosol)
   Genes: WP_091816005.1 and WP_091816009.1 and WP_091816012.1 and WP_091816016.1

15. Thioredoxin reductase (NADPH), EC 1.8.1.9
   H+ + Nicotinamide adenine dinucleotide phosphate - reduced + Oxidized thioredoxin → Nicotinamide adenine dinucleotide phosphate + Reduced thioredoxin  (cytosol)
   Genes: WP_091810908.1 or WP_091811991.1 or WP_091812456.1 or WP_091816314.1 or (WP_091811162.1 and WP_091811991.1) or (WP_091811991.1 and WP_091812847.1)

16. CYO1b
   0.5 O2 + 2 Ferrocytochrome c C42H53FeN8O6S2 → H2O + 2 Ferricytochrome c  (cytosol)
   Genes: (WP_091811962.1 and WP_091811963.1 and WP_091811964.1 and WP_091811965.1) or (WP_091812347.1 and WP_091812348.1 and WP_091812349.1 and WP_091812350.1)

17. CYO1 KT
   2 H+ [cytosol] + Ubiquinol-8 [cytosol] + 2 Ferricytochrome c [cytosol] → Ubiquinone-8 [cytosol] + 2 H+ [periplasm] + 2 Ferrocytochrome c C42H53FeN8O6S2 [cytosol]
   Genes: WP_091816620.1 and WP_091816624.1 and WP_091816628.1

18. Dimethyl sulfoxide reductase (Demethylmenaquinol 8)
   2-Demethylmenaquinol 8 [cytosol] + Dimethyl sulfoxide [extracellular space] → 2-Demethylmenaquinone 8 [cytosol] + Dimethyl sulfide [extracellular space] + H2O [extracellular space]

19. Glycerol-3-phosphate dehydrogenase (demethylmenaquinone-8), EC 1.1.99.5
   2-Demethylmenaquinone 8 + Glycerol 3-phosphate → 2-Demethylmenaquinol 8 + Dihydroxyacetone phosphate  (cytosol)
   Genes: WP_091816355.1

20. Tetrathionate Dehydrogenase Demethylmenaquinol 8 periplasm
   2-Demethylmenaquinol 8 [cytosol] + Tetrathionate [periplasm] → 2-Demethylmenaquinone 8 [cytosol] + 2 H+ [periplasm] + 2 Thiosulfate [periplasm]

21. NADH dehydrogenase (demethylmenaquinone-8 & 0 protons)
   2-Demethylmenaquinone 8 + H+ + Nicotinamide adenine dinucleotide - reduced → 2-Demethylmenaquinol 8 + Nicotinamide adenine dinucleotide  (cytosol)
   Genes: WP_091812272.1

22. Glycerol-3-phosphate dehydrogenase (menaquinone-8)
   Glycerol 3-phosphate + Menaquinone 8 → Dihydroxyacetone phosphate + Menaquinol 8  (cytosol)
   Genes: WP_091816355.1

23. Nitrate reductase (Menaquinol-8)
   2 H+ [cytosol] + Menaquinol 8 [cytosol] + Nitrate [cytosol] → H2O [cytosol] + Menaquinone 8 [cytosol] + Nitrite [cytosol] + 2 H+ [extracellular space]
   Genes: WP_091811285.1 and WP_091811286.1 and WP_091811287.1 and WP_091811288.1

24. L-Lactate dehydrogenase (menaquinone), EC 1.1.2.3
   L-Lactate + Menaquinone 8 → Menaquinol 8 + Pyruvate  (cytosol)
   Genes: (WP_091811529.1 and WP_091811530.1 and WP_091817773.1) or (WP_091811530.1 and WP_091811531.1 and WP_091817780.1) or (WP_091811530.1 and WP_091817773.1 and WP_091817780.1) or (WP_091817773.1 and WP_091817777.1 and WP_091817780.1)

25. Nitrate reductase (Menaquinol-8) (periplasm)
   2 H+ [cytosol] + Menaquinol 8 [cytosol] + Nitrate [cytosol] → H2O [cytosol] + Menaquinone 8 [cytosol] + Nitrite [cytosol] + 2 H+ [periplasm]
   Genes: WP_091811285.1 and WP_091811286.1 and WP_091811287.1 and WP_091811288.1

26. NADH dehydrogenase (menaquinone-8 & 0 protons)
   H+ + Menaquinone 8 + Nicotinamide adenine dinucleotide - reduced → Menaquinol 8 + Nicotinamide adenine dinucleotide  (cytosol)
   Genes: WP_091811870.1 or WP_091812272.1

27. NADPH Quinone Reductase (Menaquinone-8)
   H+ + Menaquinone 8 + Nicotinamide adenine dinucleotide phosphate - reduced → Menaquinol 8 + Nicotinamide adenine dinucleotide phosphate  (cytosol)
   Genes: WP_091811870.1

Subsystem: Oxidative Phosphorylation